Pathway: Nucleotide excision repair - Polypterus senegalus (gray bichir)
KEGG pathway psex03420
Organism: Polypterus senegalus (gray bichir) (Eukaryotes > Animals > Fishes > other Actinopterygii)
Derived from the reference map by orthology, which does not show that the pathway is active here.
Class: Genetic Information Processing > Replication and repair

[Genes]
- cdk7 (120532405): cyclin-dependent kinase 7 [K02202; EC 2.7.11.22, 2.7.11.23]
- pole (120540739): DNA polymerase epsilon catalytic subunit A isoform X1 [K02324; EC 2.7.7.7]
- pole2 (120518904): DNA polymerase epsilon subunit 2 [K02325; EC 2.7.7.7]
- pole3 (120542459): DNA polymerase epsilon subunit 3 [K02326; EC 2.7.7.7]
- pold1 (120542112): DNA polymerase delta catalytic subunit [K02327; EC 2.7.7.7]
- pold2 (120538962): DNA polymerase delta subunit 2 [K02328]
- polr2a (120525044): DNA-directed RNA polymerase II subunit RPB1 [K03006; EC 2.7.7.6]
- polr2l (120535829): DNA-directed RNA polymerases I, II, and III subunit RPABC5 [K03007]
- polr2j (120531323): DNA-directed RNA polymerase II subunit RPB11-a [K03008]
- polr2k (120515993): DNA-directed RNA polymerases I, II, and III subunit RPABC4 [K03009]
- polr2b (120520640): DNA-directed RNA polymerase II subunit RPB2 [K03010; EC 2.7.7.6]
- polr2c (120535764): DNA-directed RNA polymerase II subunit RPB3 [K03011]
- polr2d (120535203): DNA-directed RNA polymerase II subunit RPB4 [K03012]
- polr2eb (120537632): DNA-directed RNA polymerases I, II, and III subunit RPABC1 [K03013]
- polr2f (120537011): DNA-directed RNA polymerases I, II, and III subunit RPABC2 [K03014]
- polr2g (120533760): DNA-directed RNA polymerase II subunit RPB7 [K03015]
- polr2h (120536246): DNA-directed RNA polymerases I, II, and III subunit RPABC3 [K03016]
- polr2i (120538704): DNA-directed RNA polymerase II subunit RPB9 [K03017]
- gtf2h1 (120529438): general transcription factor IIH subunit 1 [K03141]
- gtf2h2 (120532838): general transcription factor IIH subunit 2 [K03142]
- gtf2h3 (120540879): general transcription factor IIH subunit 3 [K03143]
- gtf2h4 (120539016): general transcription factor IIH subunit 4 [K03144]
- pold3 (120523924): DNA polymerase delta subunit 3 [K03504]
- pold4 (120538114): DNA polymerase delta subunit 4 isoform X1 [K03505]
- pole4 (120537813): DNA polymerase epsilon subunit 4 [K03506; EC 2.7.7.7]
- rbx1 (120536924): E3 ubiquitin-protein ligase RBX1 [K03868; EC 2.3.2.32]
- pcna (120538836): proliferating cell nuclear antigen [K04802]
- ccnh (120532865): cyclin-H [K06634]
- rpa1 (120531627): replication protein A 70 kDa DNA-binding subunit [K07466]
- ddb2 (120530394): DNA damage-binding protein 2 isoform X1 [K10140]
- ercc8 (120532589): DNA excision repair protein ERCC-8 [K10570]
- cul4a (120523376): cullin-4A [K10609]
- cul4b (120537264): cullin-4B [K10609]
- ddb1 (120535671): DNA damage-binding protein 1 [K10610]
- rpa2 (120517830): replication protein A 32 kDa subunit [K10739]
- rpa3 (120515577): replication protein A 14 kDa subunit [K10740]
- lig1 (120522982): DNA ligase 1 [K10747; EC 6.5.1.1, 6.5.1.6, 6.5.1.7]
- rfc1 (120527656): replication factor C subunit 1 [K10754]
- rfc2 (120531315): replication factor C subunit 2 [K10755]
- rfc4 (120532792): replication factor C subunit 4 [K10755]
- rfc3 (120523994): replication factor C subunit 3 isoform X1 [K10756]
- rfc5 (120541697): replication factor C subunit 5 isoform X1 [K10756]
- xpc (120540343): DNA repair protein complementing XP-C cells isoform X1 [K10838]
- rad23b (120533073): UV excision repair protein RAD23 homolog B [K10839]
- rad23ab (120537809): RAD23 homolog A, nucleotide excision repair protein b [K10839]
- rad23aa (120541212): RAD23 homolog A, nucleotide excision repair protein a [K10839]
- cetn4 (120527624): caltractin [K10840]
- cetn2 (120537141): centrin-1 [K10840]
- ercc6 (120541876): DNA excision repair protein ERCC-6 [K10841]
- mnat1 (120518850): CDK-activating kinase assembly factor MAT1 [K10842]
- ercc3 (120531265): general transcription and DNA repair factor IIH helicase subunit XPB [K10843; EC 5.6.2.4]
- ercc2 (120539407): general transcription and DNA repair factor IIH helicase subunit XPD [K10844; EC 5.6.2.3]
- gtf2h5 (120525465): general transcription factor IIH subunit 5 [K10845]
- ercc5 (120523395): DNA repair protein complementing XP-G cells homolog isoform X1 [K10846]
- xpa (120532252): DNA repair protein complementing XP-A cells [K10847]
- ercc4 (120542206): DNA repair endonuclease XPF [K10848; EC 3.1.-.-]
- ercc1 (120524092): DNA excision repair protein ERCC-1 [K10849]
- uvssa (120527865): UV-stimulated scaffold protein A isoform X1 [K23720]
